L-lysine degradation via saccharopine pathway in Methylobacterium currus

Class: Amino-acid degradation. Proteins placed by automatic annotation (unreviewed entries).

Sub-pathway: glutaryl-CoA from L-lysine
Step 6 of 6: dihydrolipoyllysine-residue succinyltransferase (EC 2.3.1.61). Genes: DA075_12040 (A0A2R4WJ60)
  N(6)-[(R)-dihydrolipoyl]-L-lysyl-[protein] + succinyl-CoA = N(6)-[(R)-S(8)-succinyldihydrolipoyl]-L-lysyl-[protein] + CoA [RHEA:15213]
